Organism: Populus trichocarpa
Source: MapMan bin assignment (PLAZA 5.0)

SNAP25-group component (4):
- LOC7460720 (putative SNAP25 homologous protein SNAP30)
- LOC7475624 (SNAP25 homologous protein SNAP33)
- LOC7487127 (SNAP25 homologous protein SNAP33)
- Potri.010G160350

MapMan bin: Vesicle trafficking > post-Golgi trafficking > target membrane fusion > membrane fusion complexes > Qbc-type SNARE components
Identifier: 22.3.5.1.3
Parent bin: Vesicle trafficking > post-Golgi trafficking > target membrane fusion > membrane fusion complexes
Child terms with annotated genes: Vesicle trafficking > post-Golgi trafficking > target membrane fusion > membrane fusion complexes > Qbc-type SNARE components > SNAP25-group component (4)
